Folate Metabolism in Maribius pelagius DSM 26893
Subsystem of EMBL GEMs Maribius pelagius DSM 26893, a genome-scale metabolic model of Maribius pelagius DSM 26893. It holds 16 reactions and 16 genes.
The model file names no subsystems; reactions are grouped by the subsystem or pathway that their identifiers have in BiGG, VMH, KEGG or MetaCyc, so a group may be only a fragment of its pathway.

reaction | equation | compartment | EC | gene rule | PMID
Alkaline phosphatase  Dihydroneopterin | 2-Amino-4-hydroxy-6-(erythro-1,2,3-trihydroxypropyl)dihydropteridine triphosphate + 3 H2O -> Dihydroneopterin + 2 H+ + 3 Phosphate | cytosol | 3.1.3.1 | WP_091845593.1 | -
Glycolaldehyde dehydrogenase | Glycolaldehyde + H2O + NAD+ -> Glycolate + 2 H+ + NADH | cytosol | 1.2.1.21 | WP_091846585.1 or WP_091846633.1 | -
2-amino-4-hydroxy-6-hydroxymethyldihydropteridine diphosphokinase | ATP + 2 Amino 4 hydroxy 6 hydroxymethyl 7 8 dihydropteridine -> AMP + H+ + 2 Amino 4 hydroxy 6 hydroxymethyl 7 8 dihydropteridine diphosphate | cytosol | - | WP_091844749.1 | -
Dihydropteroate synthase | 4-Aminobenzoate + 2 Amino 4 hydroxy 6 hydroxymethyl 7 8 dihydropteridine diphosphate -> Dihydropteroate + Diphosphate | cytosol | 2.5.1.15 | WP_091844749.1 or WP_091846378.1 | -
Aminomethyltransferase | 5-Formyltetrahydrofolate + H+ -> H2O + 5,10-Methenyltetrahydrofolate | cytosol | 2.1.2.10 | WP_091844618.1 or WP_091845471.1 | -
Methenyltetrahydrofolate cyclohydrolase | H2O + 5,10-Methenyltetrahydrofolate <-> 10-Formyltetrahydrofolate + H+ | cytosol | 3.5.4.9 | WP_091846018.1 or WP_091846019.1 | -
Formyltetrahydrofolate deformylase | 10-Formyltetrahydrofolate + H2O -> Formate + H+ + 5,6,7,8-Tetrahydrofolate | cytosol | 3.5.1.10 | WP_073130179.1 | -
Formate-tetrahydrofolate ligase | ATP + Formate + 5,6,7,8-Tetrahydrofolate -> 10-Formyltetrahydrofolate + ADP + Phosphate | cytosol | 6.3.4.3 | WP_091846019.1 | -
Glycine Cleavage System | Glycine + NAD+ + 5,6,7,8-Tetrahydrofolate -> CO2 + 5,10-Methylenetetrahydrofolate + NADH + Ammonium | cytosol | 2.1.2.10 | WP_073129342.1 and WP_091842854.1 and WP_091844474.1 and WP_091844618.1 | -
Methylenetetrahydrofolate dehydrogenase (NADP) | 5,10-Methylenetetrahydrofolate + NADP+ <-> 5,10-Methenyltetrahydrofolate + NADPH | cytosol | 1.5.1.5 | WP_091846018.1 | -
Tetrahydrofolate aminomethyltransferase | H2O + 5,10-Methenyltetrahydrofolate -> 5-Formyltetrahydrofolate + H+ | cytosol | 2.1.2.10 | WP_091843413.1 | -
5 formethyltetrahydrofolate cyclo ligase | 5-Formyltetrahydrofolate + ATP -> ADP + 5,10-Methenyltetrahydrofolate + Phosphate | cytosol | 6.3.3.2 | WP_091845471.1 | -
5-Formyltetrahydrofolate | 5-Formyltetrahydrofolate + L-Glutamate + H+ -> 5,6,7,8-Tetrahydrofolate + N-Formyl-L-glutamate | cytosol | 2.1.2.5 | - | -
5,10-methylenetetrahydrofolate reductase (NADH) | 2 H+ + 5,10-Methylenetetrahydrofolate + NADH -> 5-Methyltetrahydrofolate + NAD+ | cytosol | 1.5.1.20 | WP_091843885.1 | -
5,10-methylenetetrahydrofolate reductase (NADH) | H+ + 5,10-Methylenetetrahydrofolate + NADH -> 5-Methyltetrahydrofolate + NAD+ | cytosol | 1.5.1.20 | WP_091843885.1 | -
5 10 methylenetetrahydrofolatereductase  NADPH | 2 H+ + 5,10-Methylenetetrahydrofolate + NADPH -> 5-Methyltetrahydrofolate + NADP+ | cytosol | 1.5.1.20 | WP_091846172.1 | -

Genes: WP_091845593.1, WP_091844749.1, WP_091846378.1, WP_091844618.1, WP_091845471.1, WP_073130179.1, WP_091846019.1, WP_091846585.1, WP_091846633.1, WP_073129342.1, WP_091842854.1, WP_091844474.1, WP_091846018.1, WP_091843885.1, WP_091846172.1, WP_091843413.1